Organism: Homo sapiens

Components:
1. STK38 (Serine/threonine-protein kinase 38, UniProt Q15208)
2. MOB2 (MOB kinase activator 2, UniProt Q70IA6)
3. MOB1A (MOB kinase activator 1A, UniProt Q9H8S9)
4. STK38L (Serine/threonine-protein kinase 38-like, UniProt Q9Y2H1)

hu.MAP: huMAP3_00730.1
Evidence: machine learning method evidence used in automatic assertion (ECO:0008004)

Complex: Predicted complex MOB1A-MOB2-STK38-STK38L
Complex Portal accession: CPX-10810